Target: Cnot6
Organism: Mus musculus (translated from human by orthology)
Identifier: Q8K3P5
Protein name: CCR4-NOT transcription complex subunit 6

Regulation collected from pathway and interaction resources:
- Signalling regulators without a cited paper, each activates Cnot6: Aurkb, Cdk6, Cdk7, Nek4 [Wang]
- Foxp3 (Forkhead box protein P3) regulates transcription of Cnot6 [HTRIdb; PMID 20554955]
- Binding partners, no direction known: Cnot1 [HINT, IntAct; PMID 17452450, 22977175, 26496610]; Cnot10 [HINT, IntAct; PMID 17452450, 33961781]; Cnot7 [HINT, HPRD, IntAct; PMID 10637334, 11747467, 33961781, 34038562]; Cnot8 [HINT, HPRD; PMID 10637334, 11747467, 17452450]